Peptidoglycan biosynthesis in Atopomonas hussainii

Class: Cell wall biogenesis. Proteins placed by automatic annotation (unreviewed entries).

Member: D-alanine--D-alanine ligase (EC 6.3.2.4). Genes: ddl (SAMN05216214_10756, A0A1H7LL06)
  2 D-alanine + ATP = D-alanyl-D-alanine + ADP + phosphate + H(+) [RHEA:11224]
Member: UDP-N-acetylmuramate dehydrogenase (EC 1.3.1.98). Genes: murB (SAMN05216214_11480, A0A1H7RC00)
  UDP-N-acetyl-alpha-D-muramate + NADP(+) = UDP-N-acetyl-3-O-(1-carboxyvinyl)-alpha-D-glucosamine + NADPH + H(+) [RHEA:12248]
Member: glutamate racemase (EC 5.1.1.3). Genes: murI (SAMN05216214_10236, A0A1H7GGP9)
  L-glutamate = D-glutamate [RHEA:12813]
Member: UDP-N-acetylmuramoyl-L-alanine--D-glutamate ligase (EC 6.3.2.9). Genes: murD (SAMN05216214_10760, A0A1H7LLL2)
  UDP-N-acetyl-alpha-D-muramoyl-L-alanine + D-glutamate + ATP = UDP-N-acetyl-alpha-D-muramoyl-L-alanyl-D-glutamate + ADP + phosphate + H(+) [RHEA:16429]
Member: UDP-N-acetylglucosamine 1-carboxyvinyltransferase (EC 2.5.1.7). Genes: murA (SAMN05216214_12048, A0A1H7SSZ7)
  phosphoenolpyruvate + UDP-N-acetyl-alpha-D-glucosamine = UDP-N-acetyl-3-O-(1-carboxyvinyl)-alpha-D-glucosamine + phosphate [RHEA:18681]
Member: UDP-N-acetylmuramate--L-alanine ligase (EC 6.3.2.8). Genes: murC (SAMN05216214_10757, A0A1H7LLH5)
  UDP-N-acetyl-alpha-D-muramate + L-alanine + ATP = UDP-N-acetyl-alpha-D-muramoyl-L-alanine + ADP + phosphate + H(+) [RHEA:23372]
Member: UDP-N-acetylmuramoyl-L-alanyl-D-glutamate--2,6-diaminopimelate ligase (EC 6.3.2.13). Genes: murE (SAMN05216214_10763, A0A1H7LLZ6)
  UDP-N-acetyl-alpha-D-muramoyl-L-alanyl-D-glutamate + meso-2,6-diaminopimelate + ATP = UDP-N-acetyl-alpha-D-muramoyl-L-alanyl-gamma-D-glutamyl-meso-2,6-diaminopimelate + ADP + phosphate + H(+) [RHEA:23676]
Member: peptidoglycan glycosyltransferase (EC 2.4.99.28). Genes: SAMN05216214_10384 (A0A1H7HTF6), mtgA (SAMN05216214_103231, A0A1H7IEA1), mrdB (SAMN05216214_104167, A0A1H7J4T4), SAMN05216214_10717 (A0A1H7LI19), ftsW (SAMN05216214_10759, A0A1H7LLJ7)
  [GlcNAc-(1->4)-Mur2Ac(oyl-L-Ala-gamma-D-Glu-L-Lys-D-Ala-D-Ala)](n)-di-trans,octa-cis-undecaprenyl diphosphate + beta-D-GlcNAc-(1->4)-Mur2Ac(oyl-L-Ala-gamma-D-Glu-L-Lys-D-Ala-D-Ala)-di-trans,octa-cis-undecaprenyl diphosphate = [GlcNAc-(1->4)-Mur2Ac(oyl-L-Ala-gamma-D-Glu-L-Lys-D-Ala-D-Ala)](n+1)-di-trans,octa-cis-undecaprenyl diphosphate + di-trans,octa-cis-undecaprenyl diphosphate + H(+) [RHEA:23708]
Member: UDP-N-acetylmuramoyl-tripeptide--D-alanyl-D-alanine ligase (EC 6.3.2.10). Genes: murF (SAMN05216214_10762, A0A1H7LMI4)
  D-alanyl-D-alanine + UDP-N-acetyl-alpha-D-muramoyl-L-alanyl-gamma-D-glutamyl-meso-2,6-diaminopimelate + ATP = UDP-N-acetyl-alpha-D-muramoyl-L-alanyl-gamma-D-glutamyl-meso-2,6-diaminopimeloyl-D-alanyl-D-alanine + ADP + phosphate + H(+) [RHEA:28374]
Member: phospho-N-acetylmuramoyl-pentapeptide-transferase (EC 2.7.8.13). Genes: mraY (SAMN05216214_10761, A0A1H7LLT1)
  UDP-N-acetyl-alpha-D-muramoyl-L-alanyl-gamma-D-glutamyl-meso-2,6-diaminopimeloyl-D-alanyl-D-alanine + di-trans,octa-cis-undecaprenyl phosphate = di-trans,octa-cis-undecaprenyl diphospho-N-acetyl-alpha-D-muramoyl-L-alanyl-D-glutamyl-meso-2,6-diaminopimeloyl-D-alanyl-D-alanine + UMP [RHEA:28386]
Member: undecaprenyldiphospho-muramoylpentapeptide beta-N-acetylglucosaminyltransferase (EC 2.4.1.227). Genes: murG (SAMN05216214_10758, A0A1H7LLK0)
  di-trans,octa-cis-undecaprenyl diphospho-N-acetyl-alpha-D-muramoyl-L-alanyl-D-glutamyl-meso-2,6-diaminopimeloyl-D-alanyl-D-alanine + UDP-N-acetyl-alpha-D-glucosamine = di-trans,octa-cis-undecaprenyl diphospho-[N-acetyl-alpha-D-glucosaminyl-(1->4)]-N-acetyl-alpha-D-muramoyl-L-alanyl-D-glutamyl-meso-2,6-diaminopimeloyl-D-alanyl-D-alanine + UDP + H(+) [RHEA:31227]
Other members. Genes: SAMN05216214_103131 (A0A1H7HY16), SAMN05216214_104121 (A0A1H7IYN8), mrdA (SAMN05216214_104168, A0A1H7J4E0), murJ (SAMN05216214_104141, A0A1H7J5P7), SAMN05216214_104164 (A0A1H7J6H2), ftsI (SAMN05216214_10764, A0A1H7LM70), SAMN05216214_10844 (A0A1H7MFH9), SAMN05216214_108143 (A0A1H7MP97)
